One subsystem of AGORA2 Porphyromonas uenonis DSM 23387, a genome-scale metabolic model of Porphyromonas uenonis DSM 23387, version 2.01: 18 reactions and 15 genes.
Reactions are grouped by the subsystem they have in other AGORA2 strains.

reaction | equation | compartment | EC | gene rule | PMID
R07384 | CMP + 2 proton + Plasmenylethanolamine <=> 1-Alkenyl-2-acylglycerol + CDP-ethanolamine(1-) | cytoplasm | - | g.242244.CDS.299 | -
Ethanolamine ammonia-lyase | Ethanolamine => Acetaldehyde + Ammonium | cytoplasm | 4.3.1.7 | g.242244.CDS.1399 | -
phosphoglucosamine mutase | D-Glucosamine 1-phosphate <=> D-Glucosamine 6-phosphate | cytoplasm | 5.4.2.10 | g.242244.CDS.1446 | -
dTDP-4-amino-4,6-dideoxy-D-glucose transaminase | dTDP-4-dehydro-6-deoxy-alpha-D-glucose(2-) + L-glutamate => 2-Oxoglutarate + dTDP-4-amino-4,6-dideoxy-D-galactose | cytoplasm | 2.6.1.59 | g.242244.CDS.61 | -
DTDP-4-Dehydrorhamnose 3, 5-Epimerase | dTDP-4-dehydro-6-deoxy-alpha-D-glucose(2-) => dTDP-4-dehydro-6-deoxy-L-mannose(2-) | cytoplasm | 5.1.3.13 | g.242244.CDS.1701 | -
teichuronic acid n=45 unlinked GalNAc-GlcA repeated | 45 UDP-N-acetyl-D-galactosamine(2-) + 45 UDP-D-glucuronate <=> 45 proton + teichuronic acid (GlcA + GalNac, 45 repeating unit) + 45 UDP + 45 UMP | cytoplasm | - | unknown genes and g.242244.CDS.546 and unknown genes | -
UDP-N-acetylenolpyruvoylglucosamine reductase | proton + Nicotinamide adenine dinucleotide phosphate - reduced + UDP-N-acetyl-3-O-(1-carboxyvinyl)-D-glucosamine => Nicotinamide adenine dinucleotide phosphate + UDP-N-acetylmuramate | cytoplasm | 1.1.1.158 | g.242244.CDS.403 | -
UDP-N-acetylmuramoyl-L-alanine synthetase | L-alanine + ATP + UDP-N-acetylmuramate => ADP + proton + hydrogenphosphate + UDP-N-acetylmuramoyl-L-alanine | cytoplasm | 6.3.2.8 | g.242244.CDS.441 | -
UDP-N-acetylmuramoyl-L-alanyl-D-glutamate synthetase | ATP + D-Glutamate + UDP-N-acetylmuramoyl-L-alanine => ADP + proton + hydrogenphosphate + UDP-N-acetylmuramoyl-L-alanyl-D-glutamate | cytoplasm | 6.3.2.9 | g.242244.CDS.652 | -
UDP-N-acetylmuramoyl-L-alanyl-D-glutamyl-meso-2,6-diaminopimelate synthetase | meso-2,6-Diaminoheptanedioate + ATP + UDP-N-acetylmuramoyl-L-alanyl-D-glutamate => ADP + proton + hydrogenphosphate + UDP-N-acetylmuramoyl-L-alanyl-D-gamma-glutamyl-meso-2,6-diaminopimelate | cytoplasm | 6.3.2.13 | g.242244.CDS.448 | -
UDP-N-acetylmuramoyl-L-alanyl-D-glutamyl-meso-2,6-diaminopimeloyl-D-alanyl-D-alanine synthetase | D-Alanyl-D-alanine + ATP + UDP-N-acetylmuramoyl-L-alanyl-D-gamma-glutamyl-meso-2,6-diaminopimelate => ADP + proton + hydrogenphosphate + UDP-N-acetylmuramoyl-L-alanyl-D-glutamyl-meso-2,6-diaminopimeloyl-D-alanyl-D-alanine | cytoplasm | 6.3.2.15 | g.242244.CDS.893 or g.242244.CDS.660 | -
phospho-N-acetylmuramoyl-pentapeptide-transferase (meso-2,6-diaminopimelate) | Undecaprenyl phosphate + UDP-N-acetylmuramoyl-L-alanyl-D-glutamyl-meso-2,6-diaminopimeloyl-D-alanyl-D-alanine => Undecaprenyl-diphospho-N-acetylmuramoyl-L-alanyl-D-glutamyl-meso-2,6-diaminopimeloyl-D-alanyl-D-alanine + UMP | cytoplasm | 2.7.8.13 | g.242244.CDS.299 | -
UDP-N-acetylglucosamine-N-acetylmuramyl-(pentapeptide)pyrophosphoryl-undecaprenol N-acetylglucosamine transferase | UDP-N-acetyl-alpha-D-glucosamine(2-) + Undecaprenyl-diphospho-N-acetylmuramoyl-L-alanyl-D-glutamyl-meso-2,6-diaminopimeloyl-D-alanyl-D-alanine => proton + Undecaprenyl-diphospho-N-acetylmuramoyl-(N-acetylglucosamine)-L-ala-D-glu-meso-2,6-diaminopimeloyl-D-ala-D-ala + UDP | cytoplasm | 2.4.1.227 | g.242244.CDS.391 | -
Peptidoglycan subunit synthesis | Peptidoglycan polymer (n-1 subunits) + proton + Undecaprenyl-diphospho-N-acetylmuramoyl-(N-acetylglucosamine)-L-ala-D-glu-meso-2,6-diaminopimeloyl-D-ala-D-ala => Peptidoglycan polymer (n subunits) + Carbon dioxide + Undecaprenyl diphosphate | cytoplasm | - | - | -
undecaprenyl-diphosphatase | Water + Undecaprenyl diphosphate => proton + hydrogenphosphate + Undecaprenyl phosphate | cytoplasm | 3.6.1.27 | g.242244.CDS.681 | -
phospho-N-acetylmuramoyl-pentapeptide-transferase (gamma-glutamate) | UDP-N-acetylmuramoyl-L-alanyl-gamma-D-glutamyl-L-lysyl-D-alanyl-D-alanine + Undecaprenyl phosphate => Undecaprenyl-diphospho-N-acetylmuramoyl-L-alanyl-gamma-D-glutamyl-L-lysyl-D-alanyl-D-alanine + UMP | cytoplasm | 2.7.8.13 | g.242244.CDS.299 | -
UDP-N-acetylglucosamine-N-acetylmuramyl-(pentapeptide)pyrophosphoryl-undecaprenol N-acetylglucosamine transferase | Undecaprenyl-diphospho-N-acetylmuramoyl-L-alanyl-gamma-D-glutamyl-L-lysyl-D-alanyl-D-alanine + UDP-N-acetyl-alpha-D-glucosamine(2-) => proton + Undecaprenyl-diphospho-N-acetylmuramoyl-(N-acetylglucosamine)-L-alanyl-gamma-D-glutamyl-L-lysyl-D-alanyl-D-alanine + UDP | cytoplasm | 2.4.1.227 | g.242244.CDS.391 | -
Undecaprenyl diphosphate synthase | Farnesyl diphosphate + 8 Isopentenyl diphosphate => 8 Diphosphate + Undecaprenyl diphosphate | cytoplasm | 2.5.1.31 | g.242244.CDS.251 | -

Subsystem: Cell wall biosynthesis